Acetyl-CoA biosynthesis in Kocuria varians

Class: Metabolic intermediate biosynthesis. Proteins placed by automatic annotation (unreviewed entries).

Sub-pathway: acetyl-CoA from acetate
Step 1 of 2: acetate kinase (EC 2.7.2.1). Genes: ackA (KVA01_10280, A0A4Y4D5P0), ackA (CIB50_0000558, A0A7D7Q234)
  acetate + ATP = acetyl phosphate + ADP [RHEA:11352]
Step 2 of 2: phosphate acetyltransferase (EC 2.3.1.8). Genes: pta (KVA01_10270, A0A4Y4D3D1), pta (CIB50_0000557, A0A7D7Q4I1)
  acetyl-CoA + phosphate = acetyl phosphate + CoA [RHEA:19521]
